Transport, Inner Membrane in Pseudomonas psychrotolerans PRS08 11306 (part 1 of 2)
Subsystem of EMBL GEMs Pseudomonas psychrotolerans PRS08 11306, a genome-scale metabolic model of Pseudomonas psychrotolerans PRS08 11306. It holds 195 reactions and 169 genes.
The model file names no subsystems; reactions are grouped by the subsystem or pathway that their identifiers have in BiGG, VMH, KEGG or MetaCyc, so a group may be only a fragment of its pathway.

1. 1,2 diacylglycerol transport via flipping (periplasm to cytoplasm, n-C16:1) (12DGR161tipp)
   1,2-Diacyl-sn-glycerol (dihexadec-9-enoyl, n-C16:1) [periplasm] -> 1,2-Diacyl-sn-glycerol (dihexadec-9-enoyl, n-C16:1) [cytosol]

2. 1,2 diacylglycerol transport via flipping (periplasm to cytoplasm, n-C18:1) (12DGR181tipp)
   1,2-Diacyl-sn-glycerol (dioctadec-11-enoyl, n-C18:1) [periplasm] -> 1,2-Diacyl-sn-glycerol (dioctadec-11-enoyl, n-C18:1) [cytosol]

3. 2-Acyl-sn-glycero-3-phosphoethanolamine (n-C12:0) transporter via facilitated diffusion (periplasm) (2AGPE120tipp)
   2-Acyl-sn-glycero-3-phosphoethanolamine (n-C12:0) [periplasm] -> 2-Acyl-sn-glycero-3-phosphoethanolamine (n-C12:0) [cytosol]

4. 2-Acyl-sn-glycero-3-phosphoethanolamine (n-C14:0) transporter via facilitated diffusion (periplasm) (2AGPE140tipp)
   2-Acyl-sn-glycero-3-phosphoethanolamine (n-C14:0) [periplasm] -> 2-Acyl-sn-glycero-3-phosphoethanolamine (n-C14:0) [cytosol]

5. 2-Acyl-sn-glycero-3-phosphoethanolamine (n-C14:1) transporter via facilitated diffusion (periplasm) (2AGPE141tipp)
   2-Acyl-sn-glycero-3-phosphoethanolamine (n-C14:1) [periplasm] -> 2-Acyl-sn-glycero-3-phosphoethanolamine (n-C14:1) [cytosol]

6. 2-Acyl-sn-glycero-3-phosphoethanolamine (n-C16:1) transporter via facilitated diffusion (periplasm) (2AGPE161tipp)
   2-Acyl-sn-glycero-3-phosphoethanolamine (n-C16:1) [periplasm] -> 2-Acyl-sn-glycero-3-phosphoethanolamine (n-C16:1) [cytosol]

7. 2-Acyl-sn-glycero-3-phosphoethanolamine (n-C18:1) transporter via facilitated diffusion (periplasm) (2AGPE181tipp)
   2-Acyl-sn-glycero-3-phosphoethanolamine (n-C18:1) [periplasm] -> 2-Acyl-sn-glycero-3-phosphoethanolamine (n-C18:1) [cytosol]

8. 2-Acyl-sn-glycero-3-phosphoglycerol (n-C14:0) transporter via facilitated diffusion (periplasm) (2AGPG140tipp)
   2-Acyl-sn-glycero-3-phosphoglycerol (n-C14:0) [periplasm] -> 2-Acyl-sn-glycero-3-phosphoglycerol (n-C14:0) [cytosol]

9. 2-Acyl-sn-glycero-3-phosphoglycerol (n-C14:1) transporter via facilitated diffusion (periplasm) (2AGPG141tipp)
   2-Acyl-sn-glycero-3-phosphoglycerol (n-C14:1) [periplasm] -> 2-Acyl-sn-glycero-3-phosphoglycerol (n-C14:1) [cytosol]

10. 2DHGLCNkt tpp (2DHGLCNkt_tpp)
   H+ [periplasm] + 2-Dehydro-D-gluconate [periplasm] -> H+ [cytosol] + 2-Dehydro-D-gluconate [cytosol]
   Genes: WP_058772486.1

11. 3,4DHBZ1t LPAREN pp RPAREN (3_4DHBZ1t_pp)
   H+ [periplasm] + 3,4-Dihydroxybenzoate [periplasm] <-> H+ [cytosol] + 3,4-Dihydroxybenzoate [cytosol]
   Genes: WP_074529822.1

12. DHCINM transport via diffusion   periplasm (34DHCINMtpp)
   3,4-Dihydroxy-trans-cinnamate [periplasm] <-> 3,4-Dihydroxy-trans-cinnamate [cytosol]

13. 3OXOADPt LPAREN pp RPAREN (3OXOADPt_pp)
   H+ [periplasm] + 3-Oxoadipate [periplasm] <-> H+ [cytosol] + 3-Oxoadipate [cytosol]
   Genes: WP_058772773.1

14. 4 hydroxyphenylacetate transport in via proton symport periplasm (4HOXPACt2pp)
   H+ [periplasm] + 4-Hydroxyphenylacetate [periplasm] -> H+ [cytosol] + 4-Hydroxyphenylacetate [cytosol]
   Genes: WP_058779084.1 or WP_058782543.1 or WP_074527933.1 or WP_074527935.1 or WP_074528318.1 or WP_074529673.1

15. Acetate reversible transport via proton symport (periplasm) (ACt2rpp)
   Acetate [periplasm] + H+ [periplasm] <-> Acetate [cytosol] + H+ [cytosol]
   Genes: WP_058761545.1

16. Na+/Acetate symport (periplasm) (ACt4pp)
   Acetate [periplasm] + Sodium [periplasm] <-> Acetate [cytosol] + Sodium [cytosol]
   Genes: WP_058762339.1

17. Adenine transport via proton symport (reversible) (periplasm) (ADEt2rpp)
   Adenine [periplasm] + H+ [periplasm] <-> Adenine [cytosol] + H+ [cytosol]
   Genes: WP_058760624.1 or WP_074528483.1

18. 2-oxoglutarate reversible transport via symport (periplasm) (AKGt2rpp)
   2-Oxoglutarate [periplasm] + H+ [periplasm] <-> 2-Oxoglutarate [cytosol] + H+ [cytosol]
   Genes: WP_074528910.1

19. D-alanyl-D-alanine (DalaDala) transport via ABC system (periplasm) (ALAALAabcpp)
   ATP [cytosol] + H2O [cytosol] + D-Alanyl-D-alanine [periplasm] -> ADP [cytosol] + D-Alanyl-D-alanine [cytosol] + H+ [cytosol] + Phosphate [cytosol]
   Genes: (WP_058760107.1 and WP_058760109.1 and WP_058760110.1 and WP_058766498.1 and WP_058782188.1) or (WP_058774063.1 and WP_074529624.1 and WP_074529625.1 and WP_074529626.1 and WP_074529627.1)

20. L-alanine transport in via proton symport (periplasm) (ALAt2pp)
   L-Alanine [periplasm] + H+ [periplasm] -> L-Alanine [cytosol] + H+ [cytosol]
   Genes: WP_074529345.1

21. L-alanine transport in via sodium symport (periplasm) (ALAt4pp)
   L-Alanine [periplasm] + Sodium [periplasm] -> L-Alanine [cytosol] + Sodium [cytosol]
   Genes: WP_058762273.1

22. Allantoin transport in via proton symport (periplasm) (ALLTNt2rpp)
   Allantoin [periplasm] + H+ [periplasm] <-> Allantoin [cytosol] + H+ [cytosol]
   Genes: WP_074527921.1

23. L-aspartate transport via ABC system (periplasm) (ASPabcpp), EC 3.6.3.21
   ATP [cytosol] + H2O [cytosol] + L-Aspartate [periplasm] -> ADP [cytosol] + L-Aspartate [cytosol] + H+ [cytosol] + Phosphate [cytosol]
   Genes: WP_058763308.1 and WP_058763311.1 and WP_058763313.1 and WP_058768178.1

24. Aspartate transport via proton symport (2 H) (periplasm) (ASPt2_2pp)
   L-Aspartate [periplasm] + 2 H+ [periplasm] -> L-Aspartate [cytosol] + 2 H+ [cytosol]
   Genes: WP_058761545.1 or WP_074527958.1

25. L-aspartate transport in via proton symport (periplasm) (ASPt2pp)
   L-Aspartate [periplasm] + H+ [periplasm] -> L-Aspartate [cytosol] + H+ [cytosol]
   Genes: WP_074528886.1

26. Beta-alanine transport in via proton symport (periplasm) (BALAt2pp)
   Beta-Alanine [periplasm] + H+ [periplasm] -> Beta-Alanine [cytosol] + H+ [cytosol]
   Genes: WP_074529345.1

27. Butanesulfonate transport via ABC system (periplasm) (BUTSO3abcpp)
   ATP [cytosol] + H2O [cytosol] + Butanesulfonate [periplasm] -> ADP [cytosol] + Butanesulfonate [cytosol] + H+ [cytosol] + Phosphate [cytosol]
   Genes: (WP_058772791.1 and WP_074527823.1 and WP_074528438.1) or (WP_074527822.1 and WP_074527823.1 and WP_074528438.1)

28. Butyrate transport via proton symport, reversible (periplasm) (BUTt2rpp)
   Butyrate (n-C4:0) [periplasm] + H+ [periplasm] <-> Butyrate (n-C4:0) [cytosol] + H+ [cytosol]
   Genes: WP_074529690.1

29. Benzaldehyde transport in via proton symport (periplasm) (BZALt2pp)
   H+ [periplasm] + Benzaldehyde [periplasm] -> H+ [cytosol] + Benzaldehyde [cytosol]

30. Benzoate transport in via proton symport (periplasm) (BZt1pp)
   H+ [periplasm] + Benzoate [periplasm] -> H+ [cytosol] + Benzoate [cytosol]
   Genes: WP_058761545.1

31. L-Cysteinylglycine (Cys-Gly) transport via ABC system (periplasm) (CGLYabcpp)
   ATP [cytosol] + H2O [cytosol] + Cys-Gly [periplasm] -> ADP [cytosol] + Cys-Gly [cytosol] + H+ [cytosol] + Phosphate [cytosol]
   Genes: WP_058760107.1 and WP_058760109.1 and WP_058760110.1 and WP_058766498.1 and WP_058782188.1

32. Choline transport via ABC system (periplasm) (CHLabcpp)
   ATP [cytosol] + H2O [cytosol] + Choline [periplasm] -> ADP [cytosol] + Choline [cytosol] + H+ [cytosol] + Phosphate [cytosol]
   Genes: (WP_058763843.1 and WP_058788971.1 and WP_074528517.1) or (WP_058779883.1 and WP_058788971.1 and WP_074528517.1)

33. Choline transport via proton symport (periplasm) (CHLt2pp)
   Choline [periplasm] + H+ [periplasm] -> Choline [cytosol] + H+ [cytosol]
   Genes: WP_058772601.1 or WP_099049478.1

34. CITt kt (CITt_kt)
   Citrate [periplasm] + H+ [periplasm] -> Citrate [cytosol] + H+ [cytosol]
   Genes: WP_058762267.1 or WP_058762609.1 or WP_058777355.1

35. CO2 transporter via diffusion (periplasm) (CO2tpp)
   CO2 [periplasm] <-> CO2 [cytosol]
   Genes: none (spontaneous)

36. L-carnitine transport via ABC system (periplasm) (CRNabcpp)
   ATP [cytosol] + H2O [cytosol] + L-Carnitine [periplasm] -> ADP [cytosol] + L-Carnitine [cytosol] + H+ [cytosol] + Phosphate [cytosol]
   Genes: (WP_058761047.1 and WP_058777294.1 and WP_074529684.1) or (WP_058763843.1 and WP_058788971.1 and WP_074528517.1) or (WP_058779883.1 and WP_058788971.1 and WP_074528517.1)

37. L-carnitine outward transport (H+ antiport) (CRNt2rpp)
   L-Carnitine [periplasm] + H+ [periplasm] <-> L-Carnitine [cytosol] + H+ [cytosol]
   Genes: WP_058766592.1 or WP_058777889.1

38. D-carnitine transport via ABC system (periplasm) (CRNDabcpp)
   ATP [cytosol] + H2O [cytosol] + D-Carnitine [periplasm] -> ADP [cytosol] + D-Carnitine [cytosol] + H+ [cytosol] + Phosphate [cytosol]
   Genes: WP_058761047.1 and WP_058777294.1 and WP_074529684.1

39. D-carnitine outward transport (H+ antiport) (CRNDt2rpp)
   D-Carnitine [periplasm] + H+ [periplasm] <-> D-Carnitine [cytosol] + H+ [cytosol]
   Genes: WP_058766592.1 or WP_058777889.1

40. Cytosine transport in via proton symport (periplasm) (CSNt2pp)
   Cytosine [periplasm] + H+ [periplasm] -> Cytosine [cytosol] + H+ [cytosol]
   Genes: WP_074529696.1

41. Crotonobetaine transport via ABC system (periplasm) (CTBTabcpp)
   ATP [cytosol] + H2O [cytosol] + Crotonobetaine [periplasm] -> ADP [cytosol] + Crotonobetaine [cytosol] + H+ [cytosol] + Phosphate [cytosol]
   Genes: WP_058761047.1 and WP_058777294.1 and WP_074529684.1

42. Cronobetaine outward transport (H+ antiport) (CTBTt2rpp)
   Crotonobetaine [periplasm] + H+ [periplasm] <-> Crotonobetaine [cytosol] + H+ [cytosol]
   Genes: WP_058766592.1 or WP_058777889.1

43. D-alanine transport in via proton symport (periplasm) (DALAt2pp)
   D-Alanine [periplasm] + H+ [periplasm] -> D-Alanine [cytosol] + H+ [cytosol]
   Genes: WP_074529345.1

44. D-lactate transport via proton symport (periplasm) (D_LACt2pp)
   H+ [periplasm] + D-Lactate [periplasm] <-> H+ [cytosol] + D-Lactate [cytosol]
   Genes: WP_058774235.1 or WP_081375576.1

45. D-serine transport in via proton symport (periplasm) (DSERt2pp)
   H+ [periplasm] + D-Serine [periplasm] -> H+ [cytosol] + D-Serine [cytosol]
   Genes: WP_074529345.1

46. Ethanesulfonate transport via ABC system (periplasm) (ETHSO3abcpp)
   ATP [cytosol] + H2O [cytosol] + Ethanesulfonate [periplasm] -> ADP [cytosol] + Ethanesulfonate [cytosol] + H+ [cytosol] + Phosphate [cytosol]
   Genes: (WP_058772791.1 and WP_074527823.1 and WP_074528438.1) or (WP_058785223.1 and WP_074528438.1 and WP_074528440.1) or (WP_074527822.1 and WP_074527823.1 and WP_074528438.1)

47. Ethanol reversible transport via diffusion (periplasm) (ETOHtrpp)
   Ethanol [periplasm] <-> Ethanol [cytosol]
   Genes: none (spontaneous)

48. Fatty-acid--CoA ligase (isovalerate transport via vectoral Co-A coupling) (FACOAL50It2pp)
   ATP [cytosol] + Coenzyme A [cytosol] + H+ [periplasm] + 3-Methylbutanoic acid [periplasm] -> AMP [cytosol] + H+ [cytosol] + Diphosphate [cytosol] + Isovaleryl-CoA [cytosol]

49. Iron (II) transport via ABC system (GTP) (periplasm) (FE2Gabcpp)
   GTP [cytosol] + H2O [cytosol] + Fe2+ [periplasm] -> Fe2+ [cytosol] + GDP [cytosol] + H+ [cytosol] + Phosphate [cytosol]
   Genes: WP_058779957.1

50. Iron (III) transport via ABC system (GTP) (periplasm) (FE3Gabcpp)
   GTP [cytosol] + H2O [cytosol] + Fe3+ [periplasm] -> Fe3+ [cytosol] + GDP [cytosol] + H+ [cytosol] + Phosphate [cytosol]
   Genes: WP_058779957.1

51. Enterochelin transport2 via ABC system periplasm (FEENTER2tpp)
   ATP [cytosol] + Enterochelin [cytosol] + H2O [cytosol] -> ADP [cytosol] + H+ [cytosol] + Phosphate [cytosol] + Enterochelin [periplasm]
   Genes: WP_074529477.1

52. Enterochelin transport (secretion) (FEENTERtpp)
   Enterochelin [cytosol] + H+ [periplasm] -> H+ [cytosol] + Enterochelin [periplasm]
   Genes: WP_074528127.1

53. Ferulate transport via diffusion   periplasm (FERtpp)
   Ferulate [periplasm] <-> Ferulate [cytosol]

54. Fumarate transport via proton symport (2 H) (periplasm) (FUMt2_2pp)
   Fumarate [periplasm] + 2 H+ [periplasm] -> Fumarate [cytosol] + 2 H+ [cytosol]
   Genes: WP_058761545.1 or WP_074527958.1

55. Succinate:fumarate antiporter (periplasm) (SUCFUMtpp)
   Succinate [cytosol] + Fumarate [periplasm] <-> Fumarate [cytosol] + Succinate [periplasm]

56. Succinate transport via proton symport (2 H) (periplasm) (SUCCt2_2pp)
   2 H+ [periplasm] + Succinate [periplasm] -> 2 H+ [cytosol] + Succinate [cytosol]
   Genes: WP_058761545.1 or WP_074527958.1

57. Tartrate/succinate antiporter (periplasm) (TARTRt7pp)
   Succinate [cytosol] + L-tartrate [periplasm] <-> L-tartrate [cytosol] + Succinate [periplasm]
   Genes: WP_074528674.1

58. Sn-glycerol-3-phosphocholine transport via ABC system (periplasm) (G3PCabcpp)
   ATP [cytosol] + H2O [cytosol] + Sn-Glycero-3-phosphocholine [periplasm] -> ADP [cytosol] + Sn-Glycero-3-phosphocholine [cytosol] + H+ [cytosol] + Phosphate [cytosol]
   Genes: (WP_058762105.1 and WP_058773914.1 and WP_058776834.1 and WP_074529430.1) or (WP_058762105.1 and WP_058773914.1 and WP_074528682.1 and WP_074529430.1)

59. Sn-glycerol-3-phosphoethanolamine transport via ABC system (periplasm) (G3PEabcpp)
   ATP [cytosol] + H2O [cytosol] + Sn-Glycero-3-phosphoethanolamine [periplasm] -> ADP [cytosol] + Sn-Glycero-3-phosphoethanolamine [cytosol] + H+ [cytosol] + Phosphate [cytosol]
   Genes: (WP_058762105.1 and WP_058773914.1 and WP_058776834.1 and WP_074529430.1) or (WP_058762105.1 and WP_058773914.1 and WP_074528682.1 and WP_074529430.1)

60. Sn-glycerol-3-phosphoglycerol transport via ABC system (periplasm) (G3PGabcpp)
   ATP [cytosol] + H2O [cytosol] + Glycerophosphoglycerol [periplasm] -> ADP [cytosol] + Glycerophosphoglycerol [cytosol] + H+ [cytosol] + Phosphate [cytosol]
   Genes: (WP_058762105.1 and WP_058773914.1 and WP_058776834.1 and WP_074529430.1) or (WP_058762105.1 and WP_058773914.1 and WP_074528682.1 and WP_074529430.1)

61. Sn-glycerol-3-phosphoethanolamine transport via ABC system (periplasm) (G3PIabcpp)
   ATP [cytosol] + H2O [cytosol] + Sn-Glycero-3-phospho-1-inositol [periplasm] -> ADP [cytosol] + Sn-Glycero-3-phospho-1-inositol [cytosol] + H+ [cytosol] + Phosphate [cytosol]
   Genes: (WP_058762105.1 and WP_058773914.1 and WP_058776834.1 and WP_074529430.1) or (WP_058762105.1 and WP_058773914.1 and WP_074528682.1 and WP_074529430.1)

62. Sn-glycerol-3-phosphoserine transport via ABC system (periplasm) (G3PSabcpp)
   ATP [cytosol] + H2O [cytosol] + Glycerophosphoserine [periplasm] -> ADP [cytosol] + Glycerophosphoserine [cytosol] + H+ [cytosol] + Phosphate [cytosol]
   Genes: (WP_058762105.1 and WP_058773914.1 and WP_058776834.1 and WP_074529430.1) or (WP_058762105.1 and WP_058773914.1 and WP_074528682.1 and WP_074529430.1)

63. D-galactose transport via ABC system (periplasm) (GALabcpp), EC 3.6.3.17
   ATP [cytosol] + H2O [cytosol] + D-Galactose [periplasm] -> ADP [cytosol] + D-Galactose [cytosol] + H+ [cytosol] + Phosphate [cytosol]
   Genes: WP_058772660.1 and WP_058778361.1 and WP_074529852.1

64. D-galactonate transport via proton symport (periplasm) (GALCTNt2pp)
   D-Galactonate [periplasm] + H+ [periplasm] -> D-Galactonate [cytosol] + H+ [cytosol]
   Genes: WP_074528892.1

65. D-galactarte transport via proton symport, reversible (periplasm) (GALCTt2rpp)
   D-Galactarate [periplasm] + H+ [periplasm] <-> D-Galactarate [cytosol] + H+ [cytosol]
   Genes: WP_058772917.1 or WP_074527723.1

66. D-galactose transport in via proton symport (periplasm) (GALt2pp)
   D-Galactose [periplasm] + H+ [periplasm] -> D-Galactose [cytosol] + H+ [cytosol]
   Genes: WP_058766588.1

67. D-galacturonate transport via proton symport, reversible (periplasm) (GALURt2rpp)
   D-Galacturonate [periplasm] + H+ [periplasm] <-> D-Galacturonate [cytosol] + H+ [cytosol]
   Genes: WP_058767348.1 or WP_074527759.1

68. D-glucose transport via ABC system (periplasm) (GLCabcpp), EC 3.6.3.17
   ATP [cytosol] + H2O [cytosol] + D-Glucose [periplasm] -> ADP [cytosol] + D-Glucose [cytosol] + H+ [cytosol] + Phosphate [cytosol]
   Genes: (WP_058772660.1 and WP_058778361.1 and WP_074529852.1) or (WP_058767632.1 and WP_058772994.1 and WP_058783482.1 and WP_074527992.1)

69. D-gluconate transport via proton symport, reversible (periplasm) (GLCNt2rpp)
   D-Gluconate [periplasm] + H+ [periplasm] <-> D-Gluconate [cytosol] + H+ [cytosol]
   Genes: WP_074527725.1 or WP_074528385.1 or WP_074529568.1

70. D-glucarate transport via proton symport, reversible (periplasm) (GLCRt2rpp)
   D-Glucarate [periplasm] + H+ [periplasm] <-> D-Glucarate [cytosol] + H+ [cytosol]
   Genes: WP_058772917.1 or WP_074527723.1

71. D-glucose transport in via proton symport (periplasm) (GLCt2pp)
   D-Glucose [periplasm] + H+ [periplasm] -> D-Glucose [cytosol] + H+ [cytosol]
   Genes: WP_058766588.1

72. D-glucuronate transport via proton symport, reversible (periplasm) (GLCURt2rpp)
   D-Glucuronate [periplasm] + H+ [periplasm] <-> D-Glucuronate [cytosol] + H+ [cytosol]
   Genes: WP_058767348.1 or WP_074527759.1

73. L-glutamate transport via ABC system (periplasm) (GLUabcpp), EC 3.6.3.21
   ATP [cytosol] + H2O [cytosol] + L-Glutamate [periplasm] -> ADP [cytosol] + L-Glutamate [cytosol] + H+ [cytosol] + Phosphate [cytosol]
   Genes: WP_058763308.1 and WP_058763311.1 and WP_058763313.1 and WP_058768178.1

74. 4-aminobutyrate/glutamate antiport (periplasm) (GLUABUTt7pp)
   4-Aminobutanoate [cytosol] + L-Glutamate [periplasm] <-> L-Glutamate [cytosol] + 4-Aminobutanoate [periplasm]

75. 4-aminobutyrate transport in via proton symport (periplasm) (ABUTt2pp)
   4-Aminobutanoate [periplasm] + H+ [periplasm] -> 4-Aminobutanoate [cytosol] + H+ [cytosol]
   Genes: WP_074529098.1

76. L-glutamate transport via proton symport, reversible (periplasm) (GLUt2rpp)
   L-Glutamate [periplasm] + H+ [periplasm] <-> L-Glutamate [cytosol] + H+ [cytosol]
   Genes: WP_074528886.1

77. Glyceraldehyde facilitated diffusion (periplasm) (GLYALDtpp)
   D-Glyceraldehyde [periplasm] <-> D-Glyceraldehyde [cytosol]
   Genes: WP_058767275.1

78. Glycine betaine transport via ABC system (periplasm) (GLYBabcpp)
   ATP [cytosol] + H2O [cytosol] + Glycine betaine [periplasm] -> ADP [cytosol] + Glycine betaine [cytosol] + H+ [cytosol] + Phosphate [cytosol]
   Genes: (WP_058763076.1 and WP_058768395.1 and WP_074529037.1) or (WP_058763843.1 and WP_058788971.1 and WP_074528517.1) or (WP_058779883.1 and WP_058788971.1 and WP_074528517.1)

79. Glycine betaine transport via proton symport (periplasm) (GLYBt2pp)
   Glycine betaine [periplasm] + H+ [periplasm] -> Glycine betaine [cytosol] + H+ [cytosol]
   Genes: WP_058777889.1

80. Sn-Glycerol 2-phosphate transport via ABC system (periplasm) (GLYC2Pabcpp)
   ATP [cytosol] + H2O [cytosol] + Glycerol 2-phosphate [periplasm] -> ADP [cytosol] + Glycerol 2-phosphate [cytosol] + H+ [cytosol] + Phosphate [cytosol]
   Genes: WP_058762105.1 and WP_058773914.1 and WP_058776834.1 and WP_074529430.1

81. Sn-Glycerol 3-phosphate transport via ABC system (periplasm) (GLYC3Pabcpp), EC 3.6.3.20
   ATP [cytosol] + H2O [cytosol] + Glycerol 3-phosphate [periplasm] -> ADP [cytosol] + Glycerol 3-phosphate [cytosol] + H+ [cytosol] + Phosphate [cytosol]
   Genes: (WP_058762105.1 and WP_058773914.1 and WP_058776834.1 and WP_074529430.1) or (WP_058762105.1 and WP_058773914.1 and WP_074528682.1 and WP_074529430.1)

82. Glycerol-3-phosphate : phosphate antiporter (periplasm) (GLYC3Pt6pp)
   Phosphate [cytosol] + Glycerol 3-phosphate [periplasm] -> Glycerol 3-phosphate [cytosol] + Phosphate [periplasm]
   Genes: WP_058777385.1

83. D-glycerate transport via proton symport, reversible (periplasm) (GLYCAt2rpp)
   (R)-Glycerate [periplasm] + H+ [periplasm] <-> (R)-Glycerate [cytosol] + H+ [cytosol]
   Genes: WP_058772917.1 or WP_074527723.1

84. Glycolate transport via proton symport, reversible (periplasm) (GLYCLTt2rpp)
   Glycolate [periplasm] + H+ [periplasm] <-> Glycolate [cytosol] + H+ [cytosol]
   Genes: WP_058774235.1 or WP_081375576.1

85. Glycolate transport via sodium symport (periplasm) (GLYCLTt4pp)
   Glycolate [periplasm] + Sodium [periplasm] -> Glycolate [cytosol] + Sodium [cytosol]
   Genes: WP_058762339.1

86. Glycerol transport via channel (periplasm) (GLYCtpp)
   Glycerol [cytosol] <-> Glycerol [periplasm]
   Genes: WP_058767275.1 (can also be spontaneous)

87. Glycine transport in via proton symport (periplasm) (GLYt2pp)
   Glycine [periplasm] + H+ [periplasm] -> Glycine [cytosol] + H+ [cytosol]
   Genes: WP_074529345.1

88. Glycine transport in via sodium symport (periplasm) (GLYt4pp)
   Glycine [periplasm] + Sodium [periplasm] -> Glycine [cytosol] + Sodium [cytosol]
   Genes: WP_058762273.1

89. Guanine transport in via proton symport (periplasm) (GUAt2pp)
   Guanine [periplasm] + H+ [periplasm] -> Guanine [cytosol] + H+ [cytosol]
   Genes: WP_074528483.1

90. Guanine transport via diffusion (periplasm) (GUAtpp)
   Guanine [periplasm] <-> Guanine [cytosol]
   Genes: WP_058763546.1

91. H2O transport via diffusion (periplasm) (H2Otpp)
   H2O [periplasm] <-> H2O [cytosol]
   Genes: none (spontaneous)

92. 3-hydroxycinnamic acid transport via proton symport, reversible (periplasm) (HCINNMt2rpp)
   3-hydroxycinnamic acid [periplasm] + H+ [periplasm] <-> 3-hydroxycinnamic acid [cytosol] + H+ [cytosol]
   Genes: WP_058783429.1 or WP_074529070.1

93. Hexanoate transport via proton symport, reversible (periplasm) (HEXt2rpp)
   H+ [periplasm] + Hexanoate (n-C6:0) [periplasm] <-> H+ [cytosol] + Hexanoate (n-C6:0) [cytosol]
   Genes: WP_074529690.1

94. L-histidine transport via ABC system (periplasm) (HISabcpp), EC 3.6.3.21
   ATP [cytosol] + H2O [cytosol] + L-Histidine [periplasm] -> ADP [cytosol] + H+ [cytosol] + L-Histidine [cytosol] + Phosphate [cytosol]
   Genes: (WP_074527980.1 and WP_074527981.1) or (WP_058763308.1 and WP_058763311.1 and WP_058763313.1 and WP_058768178.1) or (WP_058764090.1 and WP_058764092.1 and WP_058764095.1 and WP_074528065.1)

95. L-histidine reversible transport via proton symport (periplasm) (HISt2rpp)
   H+ [periplasm] + L-Histidine [periplasm] <-> H+ [cytosol] + L-Histidine [cytosol]
   Genes: WP_074528717.1

96. 3-(3-hydroxyphenyl)propionate transport via proton symport, reversible (periplasm) (HPPPNt2rpp)
   3-(3-hydroxy-phenyl)propionate [periplasm] + H+ [periplasm] <-> 3-(3-hydroxy-phenyl)propionate [cytosol] + H+ [cytosol]
   Genes: WP_058783429.1 or WP_074529070.1

97. ICITt kt (ICITt_kt)
   H+ [periplasm] + Isocitrate [periplasm] <-> H+ [cytosol] + Isocitrate [cytosol]
   Genes: WP_058762267.1 or WP_058762609.1 or WP_058777355.1

98. L-isoleucine transport via ABC system (periplasm) (ILEabcpp)
   ATP [cytosol] + H2O [cytosol] + L-Isoleucine [periplasm] -> ADP [cytosol] + H+ [cytosol] + L-Isoleucine [cytosol] + Phosphate [cytosol]
   Genes: (WP_058763308.1 and WP_058763311.1 and WP_058763313.1 and WP_058768178.1) or (WP_058760084.1 and WP_058760085.1 and WP_058760087.1 and WP_058768745.1 and WP_074529506.1) or (WP_058764294.1 and WP_058764297.1 and WP_058766933.1 and WP_058777101.1 and WP_074529176.1)

99. L-isoleucine reversible transport via proton symport (periplasm) (ILEt2rpp)
   H+ [periplasm] + L-Isoleucine [periplasm] <-> H+ [cytosol] + L-Isoleucine [cytosol]
   Genes: WP_058779221.1

100. Isethionate transport via ABC system (periplasm) (ISETACabcpp)
   ATP [cytosol] + H2O [cytosol] + Isethionic acid [periplasm] -> ADP [cytosol] + H+ [cytosol] + Isethionic acid [cytosol] + Phosphate [cytosol]
   Genes: (WP_058772791.1 and WP_074527823.1 and WP_074528438.1) or (WP_058785223.1 and WP_074528438.1 and WP_074528440.1) or (WP_074527822.1 and WP_074527823.1 and WP_074528438.1)

101. Lactose transport via proton aniport (periplasm) (LCTSt3ipp)
   Lactose [cytosol] + H+ [periplasm] -> H+ [cytosol] + Lactose [periplasm]
   Genes: WP_058764461.1

102. L-leucine transport via ABC system (periplasm) (LEUabcpp)
   ATP [cytosol] + H2O [cytosol] + L-Leucine [periplasm] -> ADP [cytosol] + H+ [cytosol] + L-Leucine [cytosol] + Phosphate [cytosol]
   Genes: (WP_058763308.1 and WP_058763311.1 and WP_058763313.1 and WP_058768178.1) or (WP_058760084.1 and WP_058760085.1 and WP_058760087.1 and WP_058768745.1 and WP_074529506.1) or (WP_058764294.1 and WP_058764297.1 and WP_058766933.1 and WP_058777101.1 and WP_074529176.1)

103. L-leucine reversible transport via proton symport (periplasm) (LEUt2rpp)
   H+ [periplasm] + L-Leucine [periplasm] <-> H+ [cytosol] + L-Leucine [cytosol]
   Genes: WP_058779221.1

104. L-lactate reversible transport via proton symport (periplasm) (L_LACt2rpp)
   H+ [periplasm] + L-Lactate [periplasm] <-> H+ [cytosol] + L-Lactate [cytosol]
   Genes: WP_058774235.1 or WP_081375576.1

105. D-Malate transport via proton symport (2 H) (periplasm) (MALDt2_2pp)
   2 H+ [periplasm] + D-Malate [periplasm] -> 2 H+ [cytosol] + D-Malate [cytosol]
   Genes: WP_058761545.1 or WP_074527958.1

106. Maltose transport via ABC system (periplasm) (MALTabcpp), EC 3.6.3.19
   ATP [cytosol] + H2O [cytosol] + Maltose [periplasm] -> ADP [cytosol] + H+ [cytosol] + Maltose [cytosol] + Phosphate [cytosol]